One subsystem of EMBL GEMs Clostridium thermoalcaliphilum DSM 7309, a genome-scale metabolic model of Clostridium thermoalcaliphilum DSM 7309: 3 reactions and 3 genes.
The model file names no subsystems; reactions are grouped by the subsystem or pathway that their identifiers have in BiGG, VMH, KEGG or MetaCyc, so a group may be only a fragment of its pathway.

reaction | equation | compartment | EC | gene rule | PMID
Acyl Carrier Protein Synthase | CoA + H2O → 2 H+ + Pantetheine 4'-phosphate + Adenosine 3',5'-bisphosphate | cytosol | 3.6.1.- | WP_079410149.1 | -
2C-methyl-D-erythritol 2,4 cyclodiphosphate dehydratase | 2-C-methyl-D-erythritol 2,4-cyclodiphosphate + H+ + Ferredoxin (reduced form 4:2) → 1-hydroxy-2-methyl-2-(E)-butenyl 4-diphosphate + H2O + Ferredoxin (oxidized form 4:2) | cytosol | - | WP_079410743.1 | -
Phosphopantothenate-cysteine ligase | D-4'-Phosphopantothenate + CTP + L-Cysteine → N-((R)-4-Phosphopantothenoyl)-L-cysteine + CDP + H+ + Phosphate | cytosol | 6.3.2.5 | WP_079410289.1 | -

Genes: WP_079410149.1, WP_079410743.1, WP_079410289.1

Subsystem: Vitamins and Cofactor Biosynthesis